Glycerolipid metabolism - Micromonospora maris
KEGG pathway vma00561
Organism: Micromonospora maris (Prokaryotes > Bacteria > Actinomycetota > Micromonospora)
Projected from a reference pathway through KEGG orthologs, so not all of it need apply to this organism.
Class: Metabolism > Lipid metabolism

## Reactions
  1-Acyl-sn-glycerol 3-phosphate => Phosphatidate. Phosphatidate + CoA <=> 1-Acyl-sn-glycerol 3-phosphate + Acyl-CoA (R02241, EC 2.3.1.51). Catalysed by 1-acyl-sn-glycerol-3-phosphate acyltransferase: VAB18032_11355, VAB18032_20570, VAB18032_28541.
  sn-Glycerol 3-phosphate => Glycerol. sn-Glycerol 3-phosphate + H2O <=> Glycerol + Orthophosphate (R00841, EC 3.1.3.21). Catalysed by glycerol-1-phosphatase: VAB18032_15350.
  Glycerol => sn-Glycerol 3-phosphate. ATP + Glycerol <=> ADP + sn-Glycerol 3-phosphate (R00847, EC 2.7.1.30). Catalysed by glycerol kinase: glpK (VAB18032_22605).
  1,2-Diacyl-sn-glycerol => Phosphatidate. ATP + 1,2-Diacyl-sn-glycerol <=> ADP + Phosphatidate (R02240, EC 2.7.1.107). Catalysed by diacylglycerol kinase (ATP): VAB18032_22705.
  1,2-Diacyl-sn-glycerol => 3-D-Glucosyl-1,2-diacylglycerol. UDP-glucose + 1,2-Diacyl-sn-glycerol <=> UDP + 3-D-Glucosyl-1,2-diacylglycerol (R02689, EC 2.4.1.315). Catalysed by processive 1,2-diacylglycerol beta-glucosyltransferase: VAB18032_13605.
  3-D-Glucosyl-1,2-diacylglycerol => Diglucosyldiacylglycerol. 3-D-Glucosyl-1,2-diacylglycerol + UDP-glucose <=> Diglucosyldiacylglycerol + UDP (R04377, EC 2.4.1.315). Catalysed by processive 1,2-diacylglycerol beta-glucosyltransferase: VAB18032_13605.
  Digalactosyl-diacylglycerol => 1,2-Diacyl-3-beta-D-galactosyl-sn-glycerol. Digalactosyl-diacylglycerol + H2O <=> 1,2-Diacyl-3-beta-D-galactosyl-sn-glycerol + D-Galactose (R04470, EC 3.2.1.22). Catalysed by alpha-galactosidase: VAB18032_19530.
  Glycerone => Glycerone phosphate. Phosphoenolpyruvate + Glycerone <=> Pyruvate + Glycerone phosphate (R01012, EC 2.7.1.121). Catalysed by phosphoenolpyruvate---glycerone phosphotransferase subunit DhaK: VAB18032_16555; phosphoenolpyruvate---glycerone phosphotransferase subunit DhaL: VAB18032_16560.
  D-Glyceraldehyde <=> D-Glycerate. D-Glyceraldehyde + NAD+ + H2O <=> D-Glycerate + NADH + H+ (R01752, EC 1.2.1.3). Catalysed by aldehyde dehydrogenase (NAD+): VAB18032_06945, VAB18032_08730, VAB18032_17735.
  D-Glycerate => 2-Phospho-D-glycerate. D-Glycerate + ATP <=> 2-Phospho-D-glycerate + ADP (R08572, EC 2.7.1.165). Catalysed by glycerate 2-kinase: VAB18032_27286.
  Acyl-[acyl-carrier protein] => Acyl phosphate. Acyl-[acyl-carrier protein] + Orthophosphate <=> Acyl phosphate + Acyl-carrier protein (R12240, EC 2.3.1.274). Catalysed by phosphate acyltransferase: VAB18032_11470.

## Compounds on the reference map, across all species
UDP-glucose; Acyl-CoA; sn-Glycerol 3-phosphate; D-Glucose 1-phosphate; Glycerone phosphate; Glycerol; Fatty acid; Acyl-[acyl-carrier protein]; Glycerone; 3-Phospho-D-glycerate; D-Glycerate; Phosphatidate; Triacylglycerol; D-Glyceraldehyde; 2-Phospho-D-glycerate; 1,2-Diacyl-sn-glycerol; 1-Acyl-sn-glycerol 3-phosphate; 3-Hydroxypropanal; 1-Acylglycerol; Acyl phosphate; Propane-1,3-diol; 1,2-Diacyl-3-beta-D-galactosyl-sn-glycerol; 3-D-Glucosyl-1,2-diacylglycerol; 2-Acyl-3-O-(beta-D-galactosyl)-sn-glycerol; 1,2-Diacyl-3-[3-(alpha-D-N-acetylneuraminyl)-beta-D-galactosyl]-sn-glycerol; 3-beta-D-Galactosyl-sn-glycerol; Digalactosyl-diacylglycerol; Acyl1-monogalactosyl-diacylglycerol; Diglucosyldiacylglycerol; Glycerophosphoglycoglycerolipid; Lipoteichoic acid; 1,2-Diacyl-3-alpha-D-glucosyl-sn-glycerol; alpha-Kojibiosyldiacylglycerol; UDP-6-sulfoquinovose; Sulfoquinovosyldiacylglycerol; Glycerophosphoglycoglycerolipid; Lipoteichoic acid; 1,2-Diacyl-3-O-[beta-D-galactosyl-(1->6)-beta-D-galactosyl]-sn-glycerol

## Related pathways
  Glycolysis / Gluconeogenesis; Fatty acid degradation; Glycerophospholipid metabolism
